Organism: Ostreococcus lucimarinus CCE9901. Proteins placed by automatic annotation (unreviewed entries).

Sub-pathway: D-ribose 5-phosphate from beta-D-ribopyranose
Step 2 of 2: ribokinase (EC 2.7.1.15). Genes: OSTLU_26023 (A4S3E0)
  D-ribose + ATP = D-ribose 5-phosphate + ADP + H(+) [RHEA:13697]

Pathway: D-ribose degradation (carbohydrate metabolism) in Ostreococcus lucimarinus CCE9901.
